Organism: Gossypium arboreum
Source: PlantGSEA

Genes (7):
Cotton_A_01454, Cotton_A_15069, Cotton_A_25919, Cotton_A_39824, Cotton_A_01455, Cotton_A_07922, Cotton_A_33385

Gene set: MAP2K_PPC:4.1.3
PPC:4.1.3 MAP2K
